Secondary metabolism > terpenoids > carotenoid biosynthesis > xanthophylls > carotenoid hydroxylase activities > carotenoid hydroxylase
Oryza sativa Japonica Group, MapMan bin assignment (MapMan store resource 541)

Identifier: 9.1.6.2.1.4
Parent bin: Secondary metabolism > terpenoids > carotenoid biosynthesis > xanthophylls > carotenoid hydroxylase activities

Genes assigned to this bin (1):
- LOC4328451 (cytochrome P450 97B2, chloroplastic)
